Protein modification > acetylation > NatA N-terminal acetylase complex > auxiliary component NAA15
Acer truncatum, MapMan bin assignment (PLAZA 5.0)

Identifier: 18.2.1.2
Parent bin: Protein modification > acetylation > NatA N-terminal acetylase complex

Genes assigned to this bin (1):
- Atru.chr1.3222
